# Novobiocin biosynthesis - Desulfotalea psychrophila
KEGG pathway dps00401
Organism: Desulfotalea psychrophila (Prokaryotes > Bacteria > Thermodesulfobacteriota > Desulfotalea)
Genes are placed on KEGG's reference pathway by orthology. The organism may not use every step.
Class: Metabolism > Biosynthesis of other secondary metabolites

[Reactions]
- L-Tyrosine <=> 3-(4-Hydroxyphenyl)pyruvate. L-Tyrosine + 2-Oxoglutarate <=> 3-(4-Hydroxyphenyl)pyruvate + L-Glutamate (R00734, EC 2.6.1.1, 2.6.1.57, 2.6.1.9). Catalysed by histidinol-phosphate aminotransferase: DP0642; aromatic-amino-acid transaminase: DP0617; aspartate aminotransferase: DP2938.
